Lipid metabolism > lipid degradation > fatty acid degradation > auxiliary degradation activities > dodecenoyl-CoA isomerase
Setaria italica, MapMan bin assignment (PLAZA 5.0)

Identifier: 5.7.3.5.1
Parent bin: Lipid metabolism > lipid degradation > fatty acid degradation > auxiliary degradation activities

Genes assigned to this bin (3):
- Seita.3G170100
- Seita.5G145000
- Seita.5G145200
